Organism: Hydrogenophilus thermoluteolus. Proteins placed by automatic annotation (unreviewed entries).

Sub-pathway: L-homoserine from L-aspartate
Step 1 of 3: aspartate kinase (EC 2.7.2.4). Genes: HPTL_0856 (A0A2Z6DXA9)
  L-aspartate + ATP = 4-phospho-L-aspartate + ADP [RHEA:23776]
Step 2 of 3: aspartate-semialdehyde dehydrogenase (EC 1.2.1.11). Genes: asd (HPTL_1220, A0A2Z6DY85)
  L-aspartate 4-semialdehyde + phosphate + NADP(+) = 4-phospho-L-aspartate + NADPH + H(+) [RHEA:24284]

Sub-pathway: O-succinyl-L-homoserine from L-homoserine
Step 1 of 1: homoserine O-succinyltransferase (EC 2.3.1.46). Genes: metX (HPTL_1877, A0A2Z6E061)
  L-homoserine + succinyl-CoA = O-succinyl-L-homoserine + CoA [RHEA:22008]

Sub-pathway: L-homocysteine from O-succinyl-L-homoserine
Step 1 of 1. Genes: metZ (HPTL_1208, A0A2Z6DYU3)
  O-succinyl-L-homoserine + hydrogen sulfide = L-homocysteine + succinate [RHEA:27826]

Sub-pathway: L-methionine from L-homocysteine (MetH route)
Step 1 of 1: methionine synthase (EC 2.1.1.13). Genes: metH (HPTL_1912, A0A2Z6E022)
  (6S)-5-methyl-5,6,7,8-tetrahydrofolate + L-homocysteine = (6S)-5,6,7,8-tetrahydrofolate + L-methionine [RHEA:11172]

Not placed at a step:
Other members. Genes: HPTL_1234 (A0A2Z6DYT3)

Pathway: L-methionine biosynthesis via de novo pathway (amino-acid biosynthesis) in Hydrogenophilus thermoluteolus.
